N-acetylneuraminate degradation in Bacteroides fluxus YIT 12057

Class: Amino-sugar metabolism. Proteins placed by automatic annotation (unreviewed entries).

Sub-pathway: D-fructose 6-phosphate from N-acetylneuraminate
Step 5 of 5: glucosamine-6-phosphate deaminase (EC 3.5.99.6). Genes: nagB (HMPREF9446_01995, F3PTC7)
  alpha-D-glucosamine 6-phosphate + H2O = beta-D-fructose 6-phosphate + NH4(+) [RHEA:12172]
